Lipopolysaccharide biosynthesis in Allobrachymonas denitrificans DSM 15123

Class: Bacterial outer membrane biogenesis. Proteins placed by automatic annotation (unreviewed entries).

Member: 3-deoxy-8-phosphooctulonate synthase (EC 2.5.1.55). Genes: kdsA (SAMN02745977_00462, A0A1H8DUX6)
  D-arabinose 5-phosphate + phosphoenolpyruvate + H2O = 3-deoxy-alpha-D-manno-2-octulosonate-8-phosphate + phosphate [RHEA:14053]
